Murein Biosynthesis in Gracilibacillus halophilus YIM C55 5
Subsystem of EMBL GEMs Gracilibacillus halophilus YIM C55 5, a genome-scale metabolic model of Gracilibacillus halophilus YIM C55 5. It holds 4 reactions and 4 genes.
The model file names no subsystems; reactions are grouped by the subsystem or pathway that their identifiers have in BiGG, VMH, KEGG or MetaCyc, so a group may be only a fragment of its pathway.

1. N-Acetylneuraminate pyruvate-lyase (ACNPLYS), EC 2.5.1.56
   N-Acetyl-D-mannosamine + H2O + Phosphoenolpyruvate → N-Acetylneuraminate + Phosphate  (cytosol)
   Genes: WP_003463666.1

2. Murein polymerizing transglycosylase (MPTG)
   2 Undecaprenyl-diphospho-N-acetylmuramoyl-(N-acetylglucosamine)-L-ala-D-glu-meso-2,6-diaminopimeloyl-D-ala-D-ala [cytosol] → 2 H+ [cytosol] + 2 Undecaprenyl diphosphate [cytosol] + Two linked disacharide pentapeptide murein units (uncrosslinked, middle of chain) [periplasm]
   Genes: WP_003463186.1 or WP_003471361.1

3. Murein crosslinking transpeptidase 1B:(A2pm->A2pm) (periplasm) (MCTP1Bpp)
   Two linked disacharide pentapeptide murein units (uncrosslinked, middle of chain) → D-Alanyl-D-alanine + Two disacharide linked murein units, pentapeptide corsslinked tripeptide (A2pm->A2pm) (middle of chain)  (periplasm)
   Genes: WP_003462538.1

4. Murein L,D-carboxypeptidase (murein5px3p) (periplasm) (MLDCP3App), EC 3.4.17.13
   H2O + Two disacharide linked murein units, pentapeptide corsslinked tripeptide (A2pm->A2pm) (middle of chain) → D-Alanyl-D-alanine + Two disacharide linked murein units, tripeptide crosslinked tripeptide (A2pm->A2pm) (middle of chain)  (periplasm)

Genes: WP_003463666.1, WP_003462538.1, WP_003463186.1, WP_003471361.1